A KEGG organism pathway
Organism: Nitrosospira sp. NRS527 (Prokaryotes > Bacteria > Betaproteobacteria > Nitrosospira)
Projected from a reference pathway through KEGG orthologs, so not all of it need apply to this organism.

Reactions:
- L-Leucine <=> 4-Methyl-2-oxopentanoate. L-Leucine + 2-Oxoglutarate <=> 4-Methyl-2-oxopentanoate + L-Glutamate (R01090, EC 2.6.1.42). Catalysed by branched-chain amino acid aminotransferase: NNRS527_01086.
- Enzyme N6-(dihydrolipoyl)lysine => Enzyme N6-(lipoyl)lysine. Enzyme N6-(dihydrolipoyl)lysine + NAD+ <=> Enzyme N6-(lipoyl)lysine + NADH + H+ (R07618, EC 1.8.1.4). Catalysed by dihydrolipoyl dehydrogenase: NNRS527_00502, NNRS527_00842, NNRS527_02223.
- 2-Methylacetoacetyl-CoA => Propanoyl-CoA + Acetyl-CoA. Propanoyl-CoA + Acetyl-CoA <=> CoA + 2-Methylacetoacetyl-CoA (R00927, EC 2.3.1.16). Catalysed by acetyl-CoA acyltransferase: NNRS527_00045.
- Acetyl-CoA <=> Acetoacetyl-CoA. 2 Acetyl-CoA <=> CoA + Acetoacetyl-CoA (R00238, EC 2.3.1.16). Catalysed by acetyl-CoA acyltransferase: NNRS527_00045.
- (S)-Methylmalonate semialdehyde => Methylmalonate. (S)-Methylmalonate semialdehyde + NAD+ + H2O <=> Methylmalonate + NADH + H+ (R03869, EC 1.2.1.3). Catalysed by aldehyde dehydrogenase (NAD+): NNRS527_00078.
- L-Valine <=> 3-Methyl-2-oxobutanoic acid. L-Valine + 2-Oxoglutarate <=> 3-Methyl-2-oxobutanoic acid + L-Glutamate (R01214, EC 2.6.1.42). Catalysed by branched-chain amino acid aminotransferase: NNRS527_01086.
- L-Isoleucine <=> (S)-3-Methyl-2-oxopentanoic acid. L-Isoleucine + 2-Oxoglutarate <=> (S)-3-Methyl-2-oxopentanoic acid + L-Glutamate (R02199, EC 2.6.1.42). Catalysed by branched-chain amino acid aminotransferase: NNRS527_01086.

Name of this pathway: Valine, leucine and isoleucine degradation - Nitrosospira sp. NRS527
KEGG pathway niz00280
Class: Metabolism > Amino acid metabolism
